L-lysine biosynthesis via DAP pathway in Carbonactinospora thermoautotrophica

Class: Amino-acid biosynthesis. Proteins placed by automatic annotation (unreviewed entries).

Sub-pathway: (S)-tetrahydrodipicolinate from L-aspartate
Step 1 of 4: aspartate kinase (EC 2.7.2.4). Genes: LI90_314 (A0A132MHX1), LI90_2496 (A0A132MUI9)
  L-aspartate + ATP = 4-phospho-L-aspartate + ADP [RHEA:23776]
Step 2 of 4: aspartate-semialdehyde dehydrogenase (EC 1.2.1.11). Genes: asd (LI90_315, A0A132MI50)
  L-aspartate 4-semialdehyde + phosphate + NADP(+) = 4-phospho-L-aspartate + NADPH + H(+) [RHEA:24284]
Step 3 of 4: 4-hydroxy-tetrahydrodipicolinate synthase (EC 4.3.3.7). Genes: dapA (LI90_1370, A0A132MQP2)
  L-aspartate 4-semialdehyde + pyruvate = (2S,4S)-4-hydroxy-2,3,4,5-tetrahydrodipicolinate + H2O + H(+) [RHEA:34171]
Step 4 of 4: 4-hydroxy-tetrahydrodipicolinate reductase (EC 1.17.1.8). Genes: dapB (LI90_1361, A0A132MPE8)
  (S)-2,3,4,5-tetrahydrodipicolinate + NADP(+) + H2O = (2S,4S)-4-hydroxy-2,3,4,5-tetrahydrodipicolinate + NADPH + H(+) [RHEA:35331]
  (S)-2,3,4,5-tetrahydrodipicolinate + NAD(+) + H2O = (2S,4S)-4-hydroxy-2,3,4,5-tetrahydrodipicolinate + NADH + H(+) [RHEA:35323]

Sub-pathway: DL-2,6-diaminopimelate from LL-2,6-diaminopimelate
Step 1 of 1: diaminopimelate epimerase (EC 5.1.1.7). Genes: dapF (LI90_1402, A0A132MPP8)
  (2S,6S)-2,6-diaminopimelate = meso-2,6-diaminopimelate [RHEA:15393]

Sub-pathway: L-lysine from DL-2,6-diaminopimelate
Step 1 of 1: diaminopimelate decarboxylase (EC 4.1.1.20). Genes: lysA (LI90_1130, A0A132N1U3)
  meso-2,6-diaminopimelate + H(+) = L-lysine + CO2 [RHEA:15101]
